L-methionine biosynthesis via salvage pathway in Candidatus Nitrospira nitrosa

Class: Amino-acid biosynthesis. Proteins placed by automatic annotation (unreviewed entries).

Sub-pathway: S-methyl-5-thio-alpha-D-ribose 1-phosphate from S-methyl-5'-thioadenosine (phosphorylase route)
Step 1 of 1: S-methyl-5'-thioadenosine phosphorylase (EC 2.4.2.28). Genes: mtnP (COMA1_40367, A0A0S4LKE8)
  S-methyl-5'-thioadenosine + phosphate = 5-(methylsulfanyl)-alpha-D-ribose 1-phosphate + adenine [RHEA:11852]

Sub-pathway: L-methionine from S-methyl-5-thio-alpha-D-ribose 1-phosphate
Step 1 of 6: S-methyl-5-thioribose-1-phosphate isomerase (EC 5.3.1.23). Genes: mtnA (COMA1_30140, A0A0S4LJ36)
  5-(methylsulfanyl)-alpha-D-ribose 1-phosphate = 5-(methylsulfanyl)-D-ribulose 1-phosphate [RHEA:19989]
